MapMan bin: Amino acid metabolism > biosynthesis > aspartate family > aspartate-derived amino acids > bifunctional homoserine dehydrogenase and aspartate kinase
Species: Tarenaya hassleriana
Database: MapMan bin assignment (PLAZA 5.0)
Identifier: 4.1.2.2.4
Parent bin: Amino acid metabolism > biosynthesis > aspartate family > aspartate-derived amino acids

Genes assigned to this bin (3):
- THA.LOC104812709
- THA.LOC104812911
- THA.LOC104813352
